Organism: Ancylobacter aquaticus. Proteins placed by automatic annotation (unreviewed entries).

Sub-pathway: formate from formaldehyde (H(4)MPT route)
Step 3 of 5: methenyltetrahydromethanopterin cyclohydrolase (EC 3.5.4.27). Genes: mch (EV667_1442, A0A4R1IAN5)
  5,10-methenyl-5,6,7,8-tetrahydromethanopterin + H2O = N(5)-formyl-5,6,7,8-tetrahydromethanopterin + H(+) [RHEA:19053]
Step 4 of 5: formylmethanofuran--tetrahydromethanopterin N-formyltransferase (EC 2.3.1.101). Genes: ffsA (EV667_1449, A0A4R1IC37)
  N-formylmethanofuran + 5,6,7,8-tetrahydromethanopterin + H(+) = N(5)-formyl-5,6,7,8-tetrahydromethanopterin + methanofuran [RHEA:18061]

Pathway: formaldehyde degradation (one-carbon metabolism) in Ancylobacter aquaticus.
